L-histidine biosynthesis in Streptomyces zhaozhouensis

Class: Amino-acid biosynthesis. Proteins placed by automatic annotation (unreviewed entries).

Sub-pathway: L-histidine from 5-phospho-alpha-D-ribose 1-diphosphate
Step 1 of 9: ATP phosphoribosyltransferase (EC 2.4.2.17). Genes: hisG (SAMN06297387_10319, A0A286DRC9)
  1-(5-phospho-beta-D-ribosyl)-ATP + diphosphate = 5-phospho-alpha-D-ribose 1-diphosphate + ATP [RHEA:18473]
Step 2 of 9: phosphoribosyl-ATP diphosphatase (EC 3.6.1.31). Genes: hisE (SAMN06297387_10320, A0A286DRD6)
  1-(5-phospho-beta-D-ribosyl)-ATP + H2O = 1-(5-phospho-beta-D-ribosyl)-5'-AMP + diphosphate + H(+) [RHEA:22828]
Step 3 of 9: phosphoribosyl-AMP cyclohydrolase (EC 3.5.4.19); phosphoribosyl-ATP diphosphatase (EC 3.6.1.31). Genes: hisI (SAMN06297387_101212, A0A286DIK7)
  1-(5-phospho-beta-D-ribosyl)-5'-AMP + H2O = 1-(5-phospho-beta-D-ribosyl)-5-[(5-phospho-beta-D-ribosylamino)methylideneamino]imidazole-4-carboxamide [RHEA:20049]
  1-(5-phospho-beta-D-ribosyl)-ATP + H2O = 1-(5-phospho-beta-D-ribosyl)-5'-AMP + diphosphate + H(+) [RHEA:22828]
Step 4 of 9: 1-(5-phosphoribosyl)-5-[(5-phosphoribosylamino)methylideneamino]imidazole-4-carboxamide isomerase (EC 5.3.1.16); phosphoribosylanthranilate isomerase (EC 5.3.1.24). Genes: priA (SAMN06297387_101233, A0A286DIQ3)
  1-(5-phospho-beta-D-ribosyl)-5-[(5-phospho-beta-D-ribosylamino)methylideneamino]imidazole-4-carboxamide = 5-[(5-phospho-1-deoxy-D-ribulos-1-ylimino)methylamino]-1-(5-phospho-beta-D-ribosyl)imidazole-4-carboxamide [RHEA:15469]
  N-(5-phospho-beta-D-ribosyl)anthranilate = 1-(2-carboxyphenylamino)-1-deoxy-D-ribulose 5-phosphate [RHEA:21540]
Step 5 of 9: imidazole glycerol-phosphate synthase (EC 4.3.2.10). Genes: hisF (SAMN06297387_101231, A0A286DJ32)
  5-[(5-phospho-1-deoxy-D-ribulos-1-ylimino)methylamino]-1-(5-phospho-beta-D-ribosyl)imidazole-4-carboxamide + L-glutamine = D-erythro-1-(imidazol-4-yl)glycerol 3-phosphate + 5-amino-1-(5-phospho-beta-D-ribosyl)imidazole-4-carboxamide + L-glutamate + H(+) [RHEA:24793]
Step 5 of 9: imidazole glycerol-phosphate synthase (EC 4.3.2.10); glutaminase (EC 3.5.1.2). Genes: hisH (SAMN06297387_101234, A0A286DJ18)
  5-[(5-phospho-1-deoxy-D-ribulos-1-ylimino)methylamino]-1-(5-phospho-beta-D-ribosyl)imidazole-4-carboxamide + L-glutamine = D-erythro-1-(imidazol-4-yl)glycerol 3-phosphate + 5-amino-1-(5-phospho-beta-D-ribosyl)imidazole-4-carboxamide + L-glutamate + H(+) [RHEA:24793]
  L-glutamine + H2O = L-glutamate + NH4(+) [RHEA:15889]
Step 6 of 9: imidazoleglycerol-phosphate dehydratase (EC 4.2.1.19). Genes: hisB (SAMN06297387_101236, A0A286DJ47)
  D-erythro-1-(imidazol-4-yl)glycerol 3-phosphate = 3-(imidazol-4-yl)-2-oxopropyl phosphate + H2O [RHEA:11040]
Step 7 of 9: histidinol-phosphate transaminase (EC 2.6.1.9). Genes: hisC (SAMN06297387_101237, A0A286DIQ5), hisC (SAMN06297387_105112, A0A286DUF4)
  L-histidinol phosphate + 2-oxoglutarate = 3-(imidazol-4-yl)-2-oxopropyl phosphate + L-glutamate [RHEA:23744]
Step 8 of 9: histidinol-phosphatase (EC 3.1.3.15); inositol-phosphate phosphatase (EC 3.1.3.25). Genes: SAMN06297387_102361 (A0A286DQN1)
  L-histidinol phosphate + H2O = L-histidinol + phosphate [RHEA:14465]
  a myo-inositol phosphate + H2O = myo-inositol + phosphate [RHEA:24056]
Step 9 of 9: histidinol dehydrogenase (EC 1.1.1.23). Genes: hisD (SAMN06297387_101238, A0A286DIR7)
  L-histidinol + 2 NAD(+) + H2O = L-histidine + 2 NADH + 3 H(+) [RHEA:20641]

Not placed at a step:
Other members. Genes: SAMN06297387_10222 (A0A286DN43)
